Protein homeostasis > protein quality control > ER Quality Control (ERQC) machinery > calnexin/calreticulin chaperone system > UDP-glucose glycoprotein glucosyltransferase (UGGT)
Allium sativum, MapMan bin assignment (PLAZA 5.0)

Identifier: 19.1.1.1.2
Parent bin: Protein homeostasis > protein quality control > ER Quality Control (ERQC) machinery > calnexin/calreticulin chaperone system

Genes assigned to this bin (1):
- Asa7G07001
